Clusters of the STRING functional association network
Organism: Ooceraea biroi

Mostly uncharacterized, incl. C-type lectin-like, and Annexin: X777_16751 (Protein shifted); DMN91_012220 (Serine/threonine-protein kinase); X777_16496 (Uncharacterized protein); DMN91_005324 (E3 ubiquitin-protein ligase ZNRF2); DMN91_003269 (Cubilin); X777_13247 (Uncharacterized protein); X777_12157 (Histone-lysine N-methyltransferase, H3 lysine-9 specific SUVH6); X777_11824 (Annexin); DMN91_011452 (Neuronal membrane glycoprotein M6-b); X777_10911 (Uncharacterized protein); X777_10706 (Sterile alpha and TIR motif-containing protein); DMN91_004143 (Uncharacterized protein); X777_10468 (Uncharacterized protein); X777_10466 (Uncharacterized protein); X777_10707 (Uncharacterized protein); X777_09451 (C3 and PZP-like alpha-2-macroglobulin domain-containing protein); X777_10467 (Uncharacterized protein); X777_08493 (Hemolymph lipopolysaccharide-binding protein); DMN91_012421 (Sushi, von Willebrand factor type A, EGF and pentraxin domain-containi); DMN91_002341 (Uncharacterized protein); X777_06613 (Annexin); X777_05947 (Uncharacterized protein); DMN91_001112 (Pleckstrin-like proteiny domain-containing family A member); X777_05940 (Uncharacterized protein); DMN91_000727 (MARVEL domain-containing protein); X777_05518 (Uncharacterized protein); X777_03683 (E3 ubiquitin-protein ligase); X777_03688 (Uncharacterized protein); DMN91_000044 (Hemolymph lipopolysaccharide-binding protein); X777_03520 (Icarapin-like protein); X777_02945 (Uncharacterized protein); DMN91_002562 (Lipase maturation factor); X777_01726 (Neuronal growth regulator); X777_01983 (Uncharacterized protein); X777_01896 (Protein anon-73B1); DMN91_002873 (Uncharacterized protein); X777_01290 (Uncharacterized protein); DMN91_006303 (C-type lectin domain family 10 member A); X777_15856 (Muscle M-line assembly protein unc-89); DMN91_007733 (Uncharacterized protein); X777_17026 (Uncharacterized protein); X777_16959 (Locomotion-related protein Hikaru genki); X777_13364 (Zinc finger C4H2 domain-containing protein); DMN91_004338 (Macrophage mannose receptor); DMN91_003554 (Glycolipid transfer protein domain-containing protein); X777_10160 (Annexin); DMN91_007684 (Uncharacterized protein); DMN91_003188 (Uncharacterized protein)
Mostly uncharacterized, incl. Annexin, and C-type lectin-like: X777_16751 (Protein shifted); DMN91_012220 (Serine/threonine-protein kinase); DMN91_005324 (E3 ubiquitin-protein ligase ZNRF2); DMN91_003269 (Cubilin); X777_13247 (Uncharacterized protein); X777_12157 (Histone-lysine N-methyltransferase, H3 lysine-9 specific SUVH6); X777_11824 (Annexin); DMN91_011452 (Neuronal membrane glycoprotein M6-b); X777_10706 (Sterile alpha and TIR motif-containing protein); X777_10468 (Uncharacterized protein); X777_10466 (Uncharacterized protein); X777_10707 (Uncharacterized protein); X777_09451 (C3 and PZP-like alpha-2-macroglobulin domain-containing protein); X777_10467 (Uncharacterized protein); X777_08493 (Hemolymph lipopolysaccharide-binding protein); DMN91_012421 (Sushi, von Willebrand factor type A, EGF and pentraxin domain-containi); DMN91_002341 (Uncharacterized protein); X777_06613 (Annexin); X777_05947 (Uncharacterized protein); DMN91_001112 (Pleckstrin-like proteiny domain-containing family A member); X777_05940 (Uncharacterized protein); DMN91_000727 (MARVEL domain-containing protein); X777_05518 (Uncharacterized protein); DMN91_000044 (Hemolymph lipopolysaccharide-binding protein); X777_03520 (Icarapin-like protein); DMN91_002562 (Lipase maturation factor); X777_01726 (Neuronal growth regulator); X777_01983 (Uncharacterized protein); X777_01896 (Protein anon-73B1); X777_01290 (Uncharacterized protein); X777_15856 (Muscle M-line assembly protein unc-89); DMN91_007733 (Uncharacterized protein); X777_17026 (Uncharacterized protein); X777_16959 (Locomotion-related protein Hikaru genki); DMN91_004338 (Macrophage mannose receptor); DMN91_003554 (Glycolipid transfer protein domain-containing protein); X777_10160 (Annexin); DMN91_007684 (Uncharacterized protein)
Mixed, incl. Annexin, and C-type lectin-like: X777_16751 (Protein shifted); DMN91_003269 (Cubilin); X777_13247 (Uncharacterized protein); X777_12157 (Histone-lysine N-methyltransferase, H3 lysine-9 specific SUVH6); X777_11824 (Annexin); DMN91_011452 (Neuronal membrane glycoprotein M6-b); X777_10468 (Uncharacterized protein); X777_10466 (Uncharacterized protein); X777_09451 (C3 and PZP-like alpha-2-macroglobulin domain-containing protein); X777_10467 (Uncharacterized protein); X777_08493 (Hemolymph lipopolysaccharide-binding protein); DMN91_012421 (Sushi, von Willebrand factor type A, EGF and pentraxin domain-containi); DMN91_002341 (Uncharacterized protein); X777_06613 (Annexin); X777_05947 (Uncharacterized protein); X777_05940 (Uncharacterized protein); DMN91_000727 (MARVEL domain-containing protein); X777_05518 (Uncharacterized protein); DMN91_000044 (Hemolymph lipopolysaccharide-binding protein); X777_03520 (Icarapin-like protein); X777_01726 (Neuronal growth regulator); X777_01983 (Uncharacterized protein); X777_01896 (Protein anon-73B1); X777_01290 (Uncharacterized protein); X777_15856 (Muscle M-line assembly protein unc-89); DMN91_007733 (Uncharacterized protein); X777_17026 (Uncharacterized protein); X777_16959 (Locomotion-related protein Hikaru genki); DMN91_004338 (Macrophage mannose receptor); X777_10160 (Annexin); DMN91_007684 (Uncharacterized protein)
Mixed, incl. Annexin, and Scavenger receptor activity: X777_16751 (Protein shifted); X777_13247 (Uncharacterized protein); X777_12157 (Histone-lysine N-methyltransferase, H3 lysine-9 specific SUVH6); X777_11824 (Annexin); X777_10468 (Uncharacterized protein); X777_10466 (Uncharacterized protein); X777_09451 (C3 and PZP-like alpha-2-macroglobulin domain-containing protein); X777_10467 (Uncharacterized protein); X777_08493 (Hemolymph lipopolysaccharide-binding protein); X777_06613 (Annexin); X777_05947 (Uncharacterized protein); DMN91_000727 (MARVEL domain-containing protein); X777_05518 (Uncharacterized protein); DMN91_000044 (Hemolymph lipopolysaccharide-binding protein); X777_03520 (Icarapin-like protein); X777_01983 (Uncharacterized protein); X777_01290 (Uncharacterized protein); X777_17026 (Uncharacterized protein); X777_10160 (Annexin); DMN91_007684 (Uncharacterized protein)
Mixed, incl. Scavenger receptor activity, and C-type lectin-like: X777_16751 (Protein shifted); X777_13247 (Uncharacterized protein); X777_12157 (Histone-lysine N-methyltransferase, H3 lysine-9 specific SUVH6); X777_10468 (Uncharacterized protein); X777_10466 (Uncharacterized protein); X777_10467 (Uncharacterized protein); X777_08493 (Hemolymph lipopolysaccharide-binding protein); X777_05518 (Uncharacterized protein); DMN91_000044 (Hemolymph lipopolysaccharide-binding protein); X777_01983 (Uncharacterized protein); X777_01290 (Uncharacterized protein); X777_17026 (Uncharacterized protein); X777_10160 (Annexin); DMN91_007684 (Uncharacterized protein)
Scavenger receptor activity, and Dectin-2 family: X777_13247 (Uncharacterized protein); X777_10468 (Uncharacterized protein); X777_10466 (Uncharacterized protein); X777_10467 (Uncharacterized protein); X777_05518 (Uncharacterized protein); DMN91_000044 (Hemolymph lipopolysaccharide-binding protein)
Mixed, incl. SRA-YDG superfamily, and Phospholipase A2-like domain: X777_16751 (Protein shifted); X777_12157 (Histone-lysine N-methyltransferase, H3 lysine-9 specific SUVH6); X777_01983 (Uncharacterized protein); X777_17026 (Uncharacterized protein); X777_10160 (Annexin); DMN91_007684 (Uncharacterized protein)
Mixed, incl. Annexin, and Protein of unknown function (DUF3421): X777_11824 (Annexin); X777_09451 (C3 and PZP-like alpha-2-macroglobulin domain-containing protein); X777_06613 (Annexin); X777_05947 (Uncharacterized protein); DMN91_000727 (MARVEL domain-containing protein); X777_03520 (Icarapin-like protein)
Mixed, incl. Synaptic cleft, and Positive phototaxis: DMN91_003269 (Cubilin); DMN91_011452 (Neuronal membrane glycoprotein M6-b); DMN91_012421 (Sushi, von Willebrand factor type A, EGF and pentraxin domain-containi); X777_05940 (Uncharacterized protein); X777_01726 (Neuronal growth regulator); X777_15856 (Muscle M-line assembly protein unc-89); X777_16959 (Locomotion-related protein Hikaru genki)
Mixed, incl. NAD catabolic process, and Glycolipid transfer protein (GLTP): DMN91_012220 (Serine/threonine-protein kinase); DMN91_005324 (E3 ubiquitin-protein ligase ZNRF2); X777_10706 (Sterile alpha and TIR motif-containing protein); X777_10707 (Uncharacterized protein); DMN91_001112 (Pleckstrin-like proteiny domain-containing family A member); DMN91_002562 (Lipase maturation factor); DMN91_003554 (Glycolipid transfer protein domain-containing protein)
Regulation of translation in response to stress, and Regulation of endoplasmic reticulum unfolded protein response: DMN91_012244 (Eukaryotic translation initiation factor 2-alpha kinase); X777_16287 (Eukaryotic translation initiation factor 2-alpha kinase); X777_08066 (Wolframin); DMN91_012132 (X-box-binding protein); X777_13963 (Cyclic AMP-dependent transcription factor ATF-6 alpha)
Mixed, incl. Protein of unknown function DUF829, TMEM53, and Rad18, zinc finger UBZ4-type: X777_16496 (Uncharacterized protein); DMN91_004143 (Uncharacterized protein); X777_03683 (E3 ubiquitin-protein ligase); X777_03688 (Uncharacterized protein); X777_02945 (Uncharacterized protein); DMN91_006303 (C-type lectin domain family 10 member A); X777_13364 (Zinc finger C4H2 domain-containing protein)
O-linked glycosylation, and SUMO is transferred from E1 to E2 (UBE2I, UBC9): X777_00192 (Papilin); X777_15475 (A disintegrin and metalloproteinase with thrombospondin motifs); X777_14445 (Uncharacterized protein); X777_14512 (Protein real-time); X777_12934 (Uncharacterized protein); DMN91_005200 (GDP-fucose protein O-fucosyltransferase); X777_11660 (Thrombospondin type-1 domain-containing protein); X777_12151 (Glycoprotein-N-acetylgalactosamine 3-beta-galactosyltransferase); X777_11917 (Spondin-1); X777_10616 (CXXC-type zinc finger protein); DMN91_002207 (Polypeptide N-acetylgalactosaminyltransferase); X777_10614 (Methylcytosine dioxygenase TET2); X777_10649 (Homeobox protein araucan); X777_09167 (Papilin); X777_08926 (Polypeptide N-acetylgalactosaminyltransferase); DMN91_004703 (Polypeptide N-acetylgalactosaminyltransferase); X777_06931 (Uncharacterized protein); DMN91_012452 (Polypeptide N-acetylgalactosaminyltransferase); X777_05529 (Uncharacterized protein); X777_02256 (A disintegrin and metalloproteinase with thrombospondin motifs); X777_02299 (Kinesin-like protein); X777_02252 (A disintegrin and metalloproteinase with thrombospondin motifs); X777_02794 (Kinesin-like protein); X777_02458 (Uncharacterized protein); X777_02253 (A disintegrin and metalloproteinase with thrombospondin motifs); X777_02627 (Polypeptide N-acetylgalactosaminyltransferase); X777_00758 (Thrombospondin type-1 domain-containing protein); X777_01409 (Glycoprotein-N-acetylgalactosamine 3-beta-galactosyltransferase); X777_01174 (Transp_Tc5_C domain-containing protein); DMN91_008473 (BTB/POZ domain-containing protein); X777_01969 (ADAMTS-like protein); X777_14968 (Polypeptide N-acetylgalactosaminyltransferase); DMN91_011083 (Polypeptide N-acetylgalactosaminyltransferase); X777_16056 (Polypeptide N-acetylgalactosaminyltransferase); X777_03753 (Jerky protein-like protein-like protein); X777_02822 (Spondin-2); X777_10197 (Beta-1,3-glucosyltransferase); DMN91_003426 (GDP-fucose protein O-fucosyltransferase)
O-linked glycosylation, and Vesicle transport along microtubule: X777_00192 (Papilin); X777_15475 (A disintegrin and metalloproteinase with thrombospondin motifs); X777_14512 (Protein real-time); DMN91_005200 (GDP-fucose protein O-fucosyltransferase); X777_11660 (Thrombospondin type-1 domain-containing protein); X777_12151 (Glycoprotein-N-acetylgalactosamine 3-beta-galactosyltransferase); X777_11917 (Spondin-1); X777_10616 (CXXC-type zinc finger protein); DMN91_002207 (Polypeptide N-acetylgalactosaminyltransferase); X777_10614 (Methylcytosine dioxygenase TET2); X777_10649 (Homeobox protein araucan); X777_09167 (Papilin); X777_08926 (Polypeptide N-acetylgalactosaminyltransferase); DMN91_004703 (Polypeptide N-acetylgalactosaminyltransferase); DMN91_012452 (Polypeptide N-acetylgalactosaminyltransferase); X777_05529 (Uncharacterized protein); X777_02256 (A disintegrin and metalloproteinase with thrombospondin motifs); X777_02299 (Kinesin-like protein); X777_02252 (A disintegrin and metalloproteinase with thrombospondin motifs); X777_02794 (Kinesin-like protein); X777_02458 (Uncharacterized protein); X777_02253 (A disintegrin and metalloproteinase with thrombospondin motifs); X777_02627 (Polypeptide N-acetylgalactosaminyltransferase); X777_00758 (Thrombospondin type-1 domain-containing protein); X777_01409 (Glycoprotein-N-acetylgalactosamine 3-beta-galactosyltransferase); DMN91_008473 (BTB/POZ domain-containing protein); X777_01969 (ADAMTS-like protein); X777_14968 (Polypeptide N-acetylgalactosaminyltransferase); DMN91_011083 (Polypeptide N-acetylgalactosaminyltransferase); X777_16056 (Polypeptide N-acetylgalactosaminyltransferase); X777_02822 (Spondin-2); X777_10197 (Beta-1,3-glucosyltransferase); DMN91_003426 (GDP-fucose protein O-fucosyltransferase)
O-linked glycosylation: X777_00192 (Papilin); X777_15475 (A disintegrin and metalloproteinase with thrombospondin motifs); DMN91_005200 (GDP-fucose protein O-fucosyltransferase); X777_11660 (Thrombospondin type-1 domain-containing protein); X777_12151 (Glycoprotein-N-acetylgalactosamine 3-beta-galactosyltransferase); X777_11917 (Spondin-1); DMN91_002207 (Polypeptide N-acetylgalactosaminyltransferase); X777_09167 (Papilin); X777_08926 (Polypeptide N-acetylgalactosaminyltransferase); DMN91_004703 (Polypeptide N-acetylgalactosaminyltransferase); DMN91_012452 (Polypeptide N-acetylgalactosaminyltransferase); X777_02256 (A disintegrin and metalloproteinase with thrombospondin motifs); X777_02627 (Polypeptide N-acetylgalactosaminyltransferase); X777_00758 (Thrombospondin type-1 domain-containing protein); X777_01409 (Glycoprotein-N-acetylgalactosamine 3-beta-galactosyltransferase); DMN91_008473 (BTB/POZ domain-containing protein); X777_01969 (ADAMTS-like protein); X777_14968 (Polypeptide N-acetylgalactosaminyltransferase); DMN91_011083 (Polypeptide N-acetylgalactosaminyltransferase); X777_16056 (Polypeptide N-acetylgalactosaminyltransferase); X777_02822 (Spondin-2); X777_10197 (Beta-1,3-glucosyltransferase); DMN91_003426 (GDP-fucose protein O-fucosyltransferase)
O-glycosylation of TSR domain-containing proteins: X777_00192 (Papilin); X777_15475 (A disintegrin and metalloproteinase with thrombospondin motifs); DMN91_005200 (GDP-fucose protein O-fucosyltransferase); X777_11660 (Thrombospondin type-1 domain-containing protein); X777_11917 (Spondin-1); X777_02256 (A disintegrin and metalloproteinase with thrombospondin motifs); X777_00758 (Thrombospondin type-1 domain-containing protein); X777_01969 (ADAMTS-like protein); X777_02822 (Spondin-2); X777_10197 (Beta-1,3-glucosyltransferase); DMN91_003426 (GDP-fucose protein O-fucosyltransferase)
Fucose metabolism, and Spondin_N: DMN91_005200 (GDP-fucose protein O-fucosyltransferase); X777_11917 (Spondin-1); X777_01969 (ADAMTS-like protein); X777_02822 (Spondin-2); X777_10197 (Beta-1,3-glucosyltransferase); DMN91_003426 (GDP-fucose protein O-fucosyltransferase)
Ricin B-like lectins: X777_12151 (Glycoprotein-N-acetylgalactosamine 3-beta-galactosyltransferase); DMN91_002207 (Polypeptide N-acetylgalactosaminyltransferase); X777_08926 (Polypeptide N-acetylgalactosaminyltransferase); DMN91_004703 (Polypeptide N-acetylgalactosaminyltransferase); DMN91_012452 (Polypeptide N-acetylgalactosaminyltransferase); X777_02627 (Polypeptide N-acetylgalactosaminyltransferase); X777_01409 (Glycoprotein-N-acetylgalactosamine 3-beta-galactosyltransferase); X777_14968 (Polypeptide N-acetylgalactosaminyltransferase); DMN91_011083 (Polypeptide N-acetylgalactosaminyltransferase); X777_16056 (Polypeptide N-acetylgalactosaminyltransferase)
Mucin type O-glycan biosynthesis: X777_12151 (Glycoprotein-N-acetylgalactosamine 3-beta-galactosyltransferase); X777_08926 (Polypeptide N-acetylgalactosaminyltransferase); DMN91_004703 (Polypeptide N-acetylgalactosaminyltransferase); X777_02627 (Polypeptide N-acetylgalactosaminyltransferase); X777_01409 (Glycoprotein-N-acetylgalactosamine 3-beta-galactosyltransferase)
Mixed, incl. Vesicle transport along microtubule, and DNA dealkylation: X777_14512 (Protein real-time); X777_10616 (CXXC-type zinc finger protein); X777_10614 (Methylcytosine dioxygenase TET2); X777_10649 (Homeobox protein araucan); X777_05529 (Uncharacterized protein); X777_02299 (Kinesin-like protein); X777_02252 (A disintegrin and metalloproteinase with thrombospondin motifs); X777_02794 (Kinesin-like protein); X777_02458 (Uncharacterized protein); X777_02253 (A disintegrin and metalloproteinase with thrombospondin motifs)
Mixed, incl. DNA dealkylation, and Kinesin protein 1B: X777_10616 (CXXC-type zinc finger protein); X777_10614 (Methylcytosine dioxygenase TET2); X777_10649 (Homeobox protein araucan); X777_02794 (Kinesin-like protein); X777_02458 (Uncharacterized protein)
Mixed, incl. MFS transporter superfamily, and Peptidase S28: X777_00720 (Calcium channel flower); DMN91_004895 (Synaptic vesicle 2-related protein); X777_00547 (UNC93-like protein MFSD11); X777_01512 (Putative serine protease K12H4.7); DMN91_012480 (Coiled-coil domain-containing protein); X777_15642 (C2H2-type domain-containing protein); X777_15344 (LRRcap domain-containing protein); X777_14537 (Uncharacterized protein); X777_15164 (Kinesin-like protein KIF13A); X777_15439 (Major facilitator superfamily domain-containing protein); X777_15474 (Putative serine protease K12H4.7); X777_16568 (Uncharacterized protein); DMN91_008232 (Lysosomal protein NCU-G1); X777_12798 (Tetraspanin-7); DMN91_008369 (Protein spinster); X777_11465 (Battenin); X777_10948 (Uncharacterized protein); X777_10573 (IQ domain-containing protein G); X777_09647 (Hippocampus abundant transcript 1 protein); X777_09773 (Serine/threonine-protein phosphatase 2A regulatory subunit B'' subunit); X777_08878 (IQ domain-containing protein G); X777_07121 (ES1 protein-like protein, mitochondrial); X777_07725 (Uncharacterized protein); DMN91_004671 (Adenosine receptor A2a); X777_08087 (Major facilitator superfamily domain-containing protein); DMN91_009303 (Apoptosis inhibitor); DMN91_000420 (Major facilitator superfamily domain-containing protein); X777_05528 (BAI1-associated protein); X777_04419 (T-complex-associated testis-expressed protein); X777_03772 (UNC93-like protein); X777_03770 (Putative serine protease F56F10.1); X777_05302 (Unc-13-like protein D); X777_02721 (Uncharacterized protein); X777_02719 (Smoothelin); DMN91_002482 (Uncharacterized protein); X777_02963 (Uncharacterized protein); DMN91_010240 (Uncharacterized protein); DMN91_002913 (Fibronectin type-III domain-containing protein C4orf31-like protein); X777_01471 (ADP-ribose pyrophosphatase, mitochondrial); X777_02570 (Equilibrative nucleoside transporter); DMN91_002783 (Major facilitator superfamily domain-containing protein); X777_15699 (Outer dense fiber protein 3-B); DMN91_007808 (LAMP family protein-like protein); X777_15782 (Arf-GAP with dual PH domain-containing protein); DMN91_008737 (Uncharacterized protein); X777_16169 (Reversion-inducing cysteine-rich protein with Kazal motifs); DMN91_009960 (Equilibrative nucleoside transporter); X777_13365 (Major facilitator superfamily domain-containing protein); X777_08222 (Stromal membrane-associated protein); DMN91_011298 (Hexuronate transporter); DMN91_004233 (Uncharacterized protein); DMN91_004397 (SPARC); X777_02834 (Uncharacterized protein); X777_10137 (DUF4771 domain-containing protein); X777_07962 (Cytokine receptor-like factor); DMN91_006238 (Myeloid leukemia factor)
Detoxification of Reactive Oxygen Species, and Ferritin: X777_00131 (Superoxide dismutase [Cu-Zn]); DMN91_001209 (Protein DJ-1); X777_15353 (Ferritin); DMN91_012407 (Ferritin); X777_12335 (Thioredoxin); X777_11871 (Peroxiredoxin); X777_10705 (Thioredoxin domain-containing protein); X777_10916 (Ferritin); DMN91_004315 (Ferritin); X777_10754 (Glutaredoxin-C4); DMN91_006713 (Glutathione peroxidase); X777_07997 (Superoxide dismutase [Cu-Zn]); DMN91_002068 (Peptide methionine sulfoxide reductase); X777_07998 (Superoxide dismutase [Cu-Zn]); X777_06245 (Thioredoxin reductase 1, mitochondrial); DMN91_004946 (Peroxiredoxin); X777_05576 (Catalase); DMN91_007009 (Superoxide dismutase [Cu-Zn]); DMN91_008836 (Thioredoxin-dependent peroxide reductase, mitochondrial); DMN91_011253 (Uncharacterized protein); DMN91_011246 (Thioredoxin, mitochondrial); DMN91_000192 (Superoxide dismutase); X777_01833 (Peroxiredoxin); X777_01785 (Peptide-methionine (R)-S-oxide reductase); DMN91_000250 (UDENN domain-containing protein); DMN91_001665 (Sulfiredoxin); X777_08377 (Thioredoxin domain-containing protein 3-like protein); DMN91_004112 (Thioredoxin); DMN91_007309 (Peroxiredoxin-6)
Mixed, incl. MFS transporter superfamily, and Dynein regulatory complex protein 9: X777_00720 (Calcium channel flower); DMN91_004895 (Synaptic vesicle 2-related protein); X777_00547 (UNC93-like protein MFSD11); X777_15642 (C2H2-type domain-containing protein); X777_15344 (LRRcap domain-containing protein); X777_14537 (Uncharacterized protein); X777_15439 (Major facilitator superfamily domain-containing protein); DMN91_008232 (Lysosomal protein NCU-G1); DMN91_008369 (Protein spinster); X777_11465 (Battenin); X777_10573 (IQ domain-containing protein G); X777_09647 (Hippocampus abundant transcript 1 protein); X777_08878 (IQ domain-containing protein G); X777_07725 (Uncharacterized protein); DMN91_004671 (Adenosine receptor A2a); X777_08087 (Major facilitator superfamily domain-containing protein); DMN91_000420 (Major facilitator superfamily domain-containing protein); X777_04419 (T-complex-associated testis-expressed protein); X777_03772 (UNC93-like protein); DMN91_002482 (Uncharacterized protein); X777_02963 (Uncharacterized protein); DMN91_010240 (Uncharacterized protein); X777_01471 (ADP-ribose pyrophosphatase, mitochondrial); X777_02570 (Equilibrative nucleoside transporter); DMN91_002783 (Major facilitator superfamily domain-containing protein); X777_15699 (Outer dense fiber protein 3-B); DMN91_009960 (Equilibrative nucleoside transporter); X777_13365 (Major facilitator superfamily domain-containing protein); X777_08222 (Stromal membrane-associated protein); DMN91_011298 (Hexuronate transporter); DMN91_004233 (Uncharacterized protein); DMN91_004397 (SPARC); X777_10137 (DUF4771 domain-containing protein); DMN91_006238 (Myeloid leukemia factor)
Mixed, incl. Major facilitator superfamily, and Nucleoside transporter: X777_00720 (Calcium channel flower); DMN91_004895 (Synaptic vesicle 2-related protein); X777_00547 (UNC93-like protein MFSD11); X777_14537 (Uncharacterized protein); X777_15439 (Major facilitator superfamily domain-containing protein); DMN91_008232 (Lysosomal protein NCU-G1); DMN91_008369 (Protein spinster); X777_11465 (Battenin); X777_09647 (Hippocampus abundant transcript 1 protein); X777_07725 (Uncharacterized protein); DMN91_004671 (Adenosine receptor A2a); X777_08087 (Major facilitator superfamily domain-containing protein); X777_03772 (UNC93-like protein); DMN91_002482 (Uncharacterized protein); X777_02963 (Uncharacterized protein); DMN91_010240 (Uncharacterized protein); X777_01471 (ADP-ribose pyrophosphatase, mitochondrial); X777_02570 (Equilibrative nucleoside transporter); DMN91_002783 (Major facilitator superfamily domain-containing protein); DMN91_009960 (Equilibrative nucleoside transporter); X777_13365 (Major facilitator superfamily domain-containing protein); X777_08222 (Stromal membrane-associated protein); DMN91_011298 (Hexuronate transporter); DMN91_004397 (SPARC); DMN91_006238 (Myeloid leukemia factor)
Mixed, incl. Lactose permease-like, and Protein spinster-like: DMN91_004895 (Synaptic vesicle 2-related protein); X777_00547 (UNC93-like protein MFSD11); X777_14537 (Uncharacterized protein); X777_15439 (Major facilitator superfamily domain-containing protein); DMN91_008369 (Protein spinster); X777_11465 (Battenin); X777_09647 (Hippocampus abundant transcript 1 protein); X777_07725 (Uncharacterized protein); X777_08087 (Major facilitator superfamily domain-containing protein); X777_03772 (UNC93-like protein); DMN91_002482 (Uncharacterized protein); DMN91_010240 (Uncharacterized protein); X777_13365 (Major facilitator superfamily domain-containing protein); X777_08222 (Stromal membrane-associated protein); DMN91_011298 (Hexuronate transporter)
